L-arginine biosynthesis in Motacilla alba

Class: Amino-acid biosynthesis. Proteins placed by automatic annotation (unreviewed entries).

Sub-pathway: L-arginine from L-ornithine and carbamoyl phosphate
Step 2 of 3: argininosuccinate synthase (EC 6.3.4.5). Genes: Ass1 (MOTALB_R01519, A0A7K5C8B4)
  L-citrulline + L-aspartate + ATP = 2-(N(omega)-L-arginino)succinate + AMP + diphosphate + H(+) [RHEA:10932]
